Organism: Rattus norvegicus (translated from human by orthology)
Evidence: text mining, prediction, high-throughput screens or automatic expansion of pathway diagrams; not curated as such by hand

Text-mined or predicted regulation:
1. Cdk2 acts on [this gene product] [NetworKIN; PMID 17570479]
2. Cdk5r1 (Cyclin-dependent kinase 5 activator 1) acts on [this gene product] [RLIMS-P; PMID 18385322]
3. Gsk3b acts on [this gene product] [NetworKIN; PMID 17570479]
4. Mapk8 acts on [this gene product] [NetworKIN; PMID 17570479]
5. E2f4 regulates transcription of [this gene product] [HTRIdb, RegNetwork, TRED, DoRothEA confidence D; PMID 17531812]
6. Transcription factors without a cited paper, each regulates transcription of [this gene product]: A0A8I5ZJF5, A6HL66, Cebpd, E2f6, Neurod1, Srebf1, Tcf7, Tfdp1, Thap1 [ReMap, DoRothEA confidence D]; A0A8I5ZMQ8, Egr1, Tal1, Zfp263 [ENCODE-proximal, PAZAR, DoRothEA confidence D]; A6IBW0, A6J8V5, A6KID6, Ets1, Fosl1, Gata1, Gata2, Rad21, Setdb1, Smc3 [ENCODE-proximal]; Esr1, Fos, Foxa1, Foxp1, Hnf4a, Mitf, Tfap2c [PAZAR, DoRothEA confidence D]; Zbtb7a [ENCODE-proximal, ReMap, DoRothEA confidence D]

Target: Septin5
Identifier: D3ZT07